Organism: Brassica oleracea
Source: PlantRegMap
Method: promoter motif matches that lie in conserved elements or pass the FunTFBS conservation filter

Targets with a functional binding site (FunTFBS) (30):
LOC106338025 LOC106325997 LOC106334834 LOC106311192 LOC106300154 LOC106323158 LOC106303029 LOC106298325 LOC106316805 LOC106331929 LOC106325809 LOC106304679 LOC106341082 LOC106338087 LOC106315015 LOC106340458 LOC106299312 LOC106332797 LOC106325514 LOC106296012 LOC106319046 LOC106304649 LOC106293566 LOC106333655 LOC106335538
LOC106313946 LOC106340387 LOC106312134 LOC106305352 LOC106318430

Targets with a motif in a conserved element (292):
atp9, LOC106292674, LOC106292684, LOC106292707, LOC106293217, LOC106293318, LOC106293459, LOC106293941, LOC106293948, LOC106294523, LOC106294665, LOC106294977, LOC106295337, LOC106295695, LOC106295703, LOC106295869, LOC106296690, LOC106296845, LOC106297114, LOC106297584, LOC106297726, LOC106297834, LOC106298376, LOC106298440, LOC106298799,
LOC106298804, LOC106298874, LOC106299040, LOC106299119, LOC106299122, LOC106299161, LOC106299830, LOC106299943, LOC106299955, LOC106300625, LOC106300670, LOC106300832, LOC106301254, LOC106301511, LOC106301558, LOC106301613, LOC106301677, LOC106301778, LOC106302031, LOC106302154, LOC106302316, LOC106302537, LOC106302668, LOC106302947, LOC106303301,
LOC106303302, LOC106303698, LOC106303919, LOC106304166, LOC106304199, LOC106304264, LOC106304280, LOC106304314, LOC106304394, LOC106304648, LOC106304858, LOC106304976, LOC106305112, LOC106305224, LOC106305244, LOC106305306, LOC106305499, LOC106305538, LOC106305599, LOC106305677, LOC106305730, LOC106305857, LOC106306165, LOC106306480, LOC106306582,
LOC106306607, LOC106306897, LOC106307007, LOC106307238, LOC106307262, LOC106307501, LOC106307546, LOC106307668, LOC106307888, LOC106307921, LOC106307953, LOC106308108, LOC106308719, LOC106308777, LOC106308806, LOC106309156, LOC106309179, LOC106309401, LOC106309452, LOC106309526, LOC106309666, LOC106309756, LOC106309769, LOC106309803, LOC106309824,
LOC106310199, LOC106310412, LOC106310576, LOC106310657, LOC106310735, LOC106310897, LOC106311089, LOC106311212, LOC106311218, LOC106311314, LOC106311331, LOC106311389, LOC106311498, LOC106311614, LOC106311631, LOC106311687, LOC106311871, LOC106312026, LOC106312164, LOC106312443, LOC106312460, LOC106312580, LOC106312722, LOC106312760, LOC106312769,
LOC106312776, LOC106313017, LOC106313176, LOC106313251, LOC106313307, LOC106313344, LOC106313771, LOC106313833, LOC106313957, LOC106314109, LOC106314292, LOC106315009, LOC106315488, LOC106315489, LOC106315603, LOC106315636, LOC106315788, LOC106315980, LOC106315995, LOC106316075, LOC106316218, LOC106316242, LOC106316462, LOC106316491, LOC106316611,
LOC106316734, LOC106317231, LOC106317342, LOC106317356, LOC106317445, LOC106317587, LOC106317731, LOC106317961, LOC106318357, LOC106318440, LOC106319484, LOC106320347, LOC106320447, LOC106320982, LOC106321136, LOC106321249, LOC106322442, LOC106322694, LOC106322711, LOC106322832, LOC106322924, LOC106323004, LOC106323084, LOC106323694, LOC106324485,
LOC106324486, LOC106324607, LOC106324656, LOC106324721, LOC106325041, LOC106325092, LOC106325184, LOC106325249, LOC106325309, LOC106325595, LOC106325690, LOC106325825, LOC106325844, LOC106326019, LOC106326277, LOC106326766, LOC106326965, LOC106327080, LOC106327081, LOC106327163, LOC106327221, LOC106327295, LOC106327353, LOC106327936, LOC106328253,
LOC106328882, LOC106329221, LOC106329298, LOC106329516, LOC106329632, LOC106329673, LOC106329866, LOC106330880, LOC106331258, LOC106331349, LOC106331416, LOC106331493, LOC106331647, LOC106331712, LOC106331729, LOC106331973, LOC106332181, LOC106332210, LOC106332696, LOC106332823, LOC106333028, LOC106333119, LOC106333351, LOC106333517, LOC106333557,
LOC106333666, LOC106333758, LOC106333829, LOC106333872, LOC106334131, LOC106334169, LOC106334456, LOC106334567, LOC106334877, LOC106335009, LOC106335279, LOC106335336, LOC106335455, LOC106336016, LOC106336037, LOC106336063, LOC106336131, LOC106336153, LOC106336243, LOC106336495, LOC106337144, LOC106337263, LOC106337392, LOC106337419, LOC106337485,
LOC106337610, LOC106338197, LOC106338465, LOC106338482, LOC106339047, LOC106339073, LOC106339224, LOC106339302, LOC106340043, LOC106340090, LOC106340091, LOC106340292, LOC106340338, LOC106340516, LOC106340546, LOC106340636, LOC106340662, LOC106341020, LOC106341040, LOC106341168, LOC106341243, LOC106341405, LOC106341675, LOC106342383, LOC106343322,
LOC106343416, LOC106343605, LOC106343618, LOC106343987, LOC106344025, LOC106344062, LOC106344215, LOC106344372, LOC106344592, orf123, TRNAA-CGC, TRNAC-GCA, TRNAD-GUC, TRNAG-UCC, TRNAK-CUU, TRNAQ-UUG, TRNAR-UCU

Regulon: LOC106333984 targets
Product: protein BEARSKIN2
